Organism: Hordeum vulgare
Source: MapMan bin assignment (PLAZA 5.0)

Genes assigned to this bin (3):
- Horvu_MOREX_1H01G485300
- Horvu_MOREX_3H01G123300
- Horvu_MOREX_3H01G692200

MapMan bin: Cellular respiration > oxidative phosphorylation > cytochrome c reductase complex > peptidase component MPP heterodimer > subunit alpha
Identifier: 2.4.3.3.1
Parent bin: Cellular respiration > oxidative phosphorylation > cytochrome c reductase complex > peptidase component MPP heterodimer
